Target: Scn4a
Organism: Mus musculus (translated from human by orthology)
Identifier: G3X8T7

Regulation collected from pathway and interaction resources:
Calm1 (Calmodulin-1) acts on Scn4a [CellTalkDB, Fantom5, iTALK; PMID 18270170, 30944319, 31072926]
Snta1 (Alpha-1-syntrophin) acts on Scn4a [HPRD, InnateDB, PDZBase; PMID 9412493, 15123239]
Fgf11 (Fibroblast growth factor 11) inhibits Scn4a [SIGNOR; PMID 20679355]
Fgf12 (Fibroblast growth factor 12) inhibits Scn4a [SIGNOR; PMID 20679355]
Fgf13 (Fibroblast growth factor 13) inhibits Scn4a [SIGNOR; PMID 20679355]
Fgf14 inhibits Scn4a [SIGNOR; PMID 20679355]
Nedd4l inhibits Scn4a [SIGNOR; PMID 23778145]